A KEGG organism pathway
Organism: Methanopyrus kandleri (Prokaryotes > Archaea > Methanobacteriota > Methanopyrus)
Derived from the reference map by orthology, which does not show that the pathway is active here.

Genes:
* MK1605: 5-formyltetrahydrofolate cyclo-ligase [K01934; EC 6.3.3.2]
* glyA (MK0122): Glycine hydroxymethyltransferase [K00600; EC 2.1.2.1]
* thyA (MK1370): Thymidylate synthase [K00560; EC 2.1.1.45]

This pathway is Folate transport and metabolism - Methanopyrus kandleri.
KEGG pathway mka04981
Class: Organismal Systems > Digestive system
